Organism: Maritimibacter fusiformis. Proteins placed by automatic annotation (unreviewed entries).

Sub-pathway: GDP-L-fucose from GDP-alpha-D-mannose
Step 2 of 2: GDP-L-fucose synthase (EC 1.1.1.271). Genes: fcl (FVF75_03640, A0A5D0RRY4)
  GDP-beta-L-fucose + NADP(+) = GDP-4-dehydro-alpha-D-rhamnose + NADPH + H(+) [RHEA:18885]

Pathway: GDP-L-fucose biosynthesis via de novo pathway (nucleotide-sugar biosynthesis) in Maritimibacter fusiformis.
